L-valine biosynthesis in Rhodoplanes serenus

Class: Amino-acid biosynthesis. Proteins placed by automatic annotation (unreviewed entries).

Sub-pathway: L-valine from pyruvate
Step 1 of 4: acetolactate synthase (EC 2.2.1.6). Genes: ilvI (RHODGE_RHODGE_01977, A0A3S4B4B8), ilvH (RHODGE_RHODGE_01976, A0A447CUB4)
  2 pyruvate + H(+) = (2S)-2-acetolactate + CO2 [RHEA:25249]
Step 2 of 4: ketol-acid reductoisomerase (NADP(+)) (EC 1.1.1.86); ketol-acid reductoisomerase [NAD(P)(+)] (EC 1.1.1.383). Genes: ilvC (RHODGE_RHODGE_01973, A0A3S4BW26)
  (2R)-2,3-dihydroxy-3-methylbutanoate + NADP(+) = (2S)-2-acetolactate + NADPH + H(+) [RHEA:22068]
  (2R,3R)-2,3-dihydroxy-3-methylpentanoate + NADP(+) = (S)-2-ethyl-2-hydroxy-3-oxobutanoate + NADPH + H(+) [RHEA:13493]
Step 3 of 4: dihydroxy-acid dehydratase (EC 4.2.1.9). Genes: ilvD_1 (RHODGE_RHODGE_00111, A0A3S4FA45)
  (2R)-2,3-dihydroxy-3-methylbutanoate = 3-methyl-2-oxobutanoate + H2O [RHEA:24809]
  (2R,3R)-2,3-dihydroxy-3-methylpentanoate = (S)-3-methyl-2-oxopentanoate + H2O [RHEA:27694]
Step 3 of 4: dihydroxy-acid dehydratase (EC 4.2.1.9). Genes: ilvD_2 (RHODGE_RHODGE_03885, A0A447CZG1)
  (2R,3R)-2,3-dihydroxy-3-methylpentanoate = (S)-3-methyl-2-oxopentanoate + H2O [RHEA:27694]
  (2R)-2,3-dihydroxy-3-methylbutanoate = 3-methyl-2-oxobutanoate + H2O [RHEA:24809]
Step 4 of 4: branched-chain-amino-acid transaminase (EC 2.6.1.42). Genes: ilvE (RHODGE_RHODGE_04576, A0A3S5CYR0)
  L-isoleucine + 2-oxoglutarate = (S)-3-methyl-2-oxopentanoate + L-glutamate [RHEA:24801]
  L-leucine + 2-oxoglutarate = 4-methyl-2-oxopentanoate + L-glutamate [RHEA:18321]
  L-valine + 2-oxoglutarate = 3-methyl-2-oxobutanoate + L-glutamate [RHEA:24813]
